Organism: Hyella patelloides LEGE 07179. Proteins placed by automatic annotation (unreviewed entries).

Sub-pathway: L-leucine from 3-methyl-2-oxobutanoate
Step 1 of 4: 2-isopropylmalate synthase (EC 2.3.3.13). Genes: leuA (H1P_560009, A0A563W0B3)
  3-methyl-2-oxobutanoate + acetyl-CoA + H2O = (2S)-2-isopropylmalate + CoA + H(+) [RHEA:21524]
Step 2 of 4: 3-isopropylmalate dehydratase (EC 4.2.1.33). Genes: leuC (H1P_680002, A0A563W2U6), leuD (H1P_780019, A0A563W435)
  (2R,3S)-3-isopropylmalate = (2S)-2-isopropylmalate [RHEA:32287]
Step 3 of 4: 3-isopropylmalate dehydrogenase (EC 1.1.1.85). Genes: leuB (H1P_80050, A0A563W4A1)
  (2R,3S)-3-isopropylmalate + NAD(+) = 4-methyl-2-oxopentanoate + CO2 + NADH [RHEA:32271]
Step 4 of 4: branched-chain-amino-acid transaminase (EC 2.6.1.42). Genes: ilvE (H1P_1220016, A0A563VKG7)
  L-leucine + 2-oxoglutarate = 4-methyl-2-oxopentanoate + L-glutamate [RHEA:18321]
  L-isoleucine + 2-oxoglutarate = (S)-3-methyl-2-oxopentanoate + L-glutamate [RHEA:24801]
  L-valine + 2-oxoglutarate = 3-methyl-2-oxobutanoate + L-glutamate [RHEA:24813]

Pathway: L-leucine biosynthesis (amino-acid biosynthesis) in Hyella patelloides LEGE 07179.
